Organism: Candidatus Pantoea edessiphila. Proteins placed by automatic annotation (unreviewed entries).

Sub-pathway: L-threonine from L-aspartate
Step 1 of 5: aspartate kinase (EC 2.7.2.4). Genes: CRV10_01610 (A0A2P5SW37)
  L-aspartate + ATP = 4-phospho-L-aspartate + ADP [RHEA:23776]
Step 1 of 5: aspartate kinase (EC 2.7.2.4); homoserine dehydrogenase (EC 1.1.1.3). Genes: CRV10_01875 (A0A2P5SW75)
  L-aspartate + ATP = 4-phospho-L-aspartate + ADP [RHEA:23776]
  L-homoserine + NAD(+) = L-aspartate 4-semialdehyde + NADH + H(+) [RHEA:15757]
  L-homoserine + NADP(+) = L-aspartate 4-semialdehyde + NADPH + H(+) [RHEA:15761]
Step 2 of 5: aspartate-semialdehyde dehydrogenase (EC 1.2.1.11). Genes: asd (CRV10_02480, A0A2P5SVY0)
  L-aspartate 4-semialdehyde + phosphate + NADP(+) = 4-phospho-L-aspartate + NADPH + H(+) [RHEA:24284]
Step 4 of 5: homoserine kinase (EC 2.7.1.39). Genes: thrB (CRV10_01880, A0A2P5SW77)
  L-homoserine + ATP = O-phospho-L-homoserine + ADP + H(+) [RHEA:13985]
Step 5 of 5: threonine synthase (EC 4.2.3.1). Genes: CRV10_01885 (A0A2P5SW64)
  O-phospho-L-homoserine + H2O = L-threonine + phosphate [RHEA:10840]

Pathway: L-threonine biosynthesis (amino-acid biosynthesis) in Candidatus Pantoea edessiphila.
